PpGpp biosynthesis in Thalassotalea algicola

Class: Purine metabolism. Proteins placed by automatic annotation (unreviewed entries).

Sub-pathway: ppGpp from GDP
Step 1 of 1: guanosine-3',5'-bis(diphosphate) 3'-diphosphatase (EC 3.1.7.2). Genes: spoT (HII17_16485, A0A7Y0LF44)
  guanosine 3',5'-bis(diphosphate) + H2O = GDP + diphosphate + H(+) [RHEA:14253]
